Organism: Oikopleura dioica. Proteins placed by automatic annotation (unreviewed entries).

Sub-pathway: creatine from L-arginine and glycine
Step 1 of 2: glycine amidinotransferase (EC 2.1.4.1). Genes: GSOID_T00017602001 (E4X2X0)
  L-arginine + glycine = guanidinoacetate + L-ornithine [RHEA:13201]

Pathway: creatine biosynthesis (amine and polyamine biosynthesis) in Oikopleura dioica.
